UMP biosynthesis via de novo pathway in Haloarcula amylolytica JCM 13557

Class: Pyrimidine metabolism. Proteins placed by automatic annotation (unreviewed entries).

Sub-pathway: (S)-dihydroorotate from bicarbonate
Step 1 of 3: carbamoyl-phosphate synthase (glutamine-hydrolyzing) (EC 6.3.5.5); glutaminase (EC 3.5.1.2). Genes: carA (C442_12216, M0KEF6)
  hydrogencarbonate + L-glutamine + 2 ATP + H2O = carbamoyl phosphate + L-glutamate + 2 ADP + phosphate + 2 H(+) [RHEA:18633]
  L-glutamine + H2O = L-glutamate + NH4(+) [RHEA:15889]
Step 1 of 3: carbamoyl-phosphate synthase (glutamine-hydrolyzing) (EC 6.3.5.5); carbamoyl-phosphate synthase (ammonia) (EC 6.3.4.16). Genes: carB (C442_12236, M0KEW1)
  hydrogencarbonate + L-glutamine + 2 ATP + H2O = carbamoyl phosphate + L-glutamate + 2 ADP + phosphate + 2 H(+) [RHEA:18633]
  hydrogencarbonate + NH4(+) + 2 ATP = carbamoyl phosphate + 2 ADP + phosphate + 2 H(+) [RHEA:18029]
Step 2 of 3: aspartate carbamoyltransferase (EC 2.1.3.2). Genes: pyrB (C442_06166, M0KMI7)
  carbamoyl phosphate + L-aspartate = N-carbamoyl-L-aspartate + phosphate + H(+) [RHEA:20013]
Step 3 of 3: dihydroorotase (EC 3.5.2.3). Genes: pyrC (C442_03332, M0KUU8)
  (S)-dihydroorotate + H2O = N-carbamoyl-L-aspartate + H(+) [RHEA:24296]

Sub-pathway: orotate from (S)-dihydroorotate (quinone route)
Step 1 of 1: dihydroorotate dehydrogenase (quinone) (EC 1.3.5.2). Genes: pyrD (C442_00040, M0KY27)
  (S)-dihydroorotate + a quinone = orotate + a quinol [RHEA:30187]

Sub-pathway: UMP from orotate
Step 1 of 2: orotate phosphoribosyltransferase (EC 2.4.2.10). Genes: pyrE (C442_01957, M0L0U7)
  orotidine 5'-phosphate + diphosphate = orotate + 5-phospho-alpha-D-ribose 1-diphosphate [RHEA:10380]
Step 2 of 2: orotidine-5'-phosphate decarboxylase (EC 4.1.1.23). Genes: pyrF (C442_14440, M0KB81)
  orotidine 5'-phosphate + H(+) = UMP + CO2 [RHEA:11596]
